Organism: Allium sativum
Source: MapMan bin assignment (PLAZA 5.0)

Genes assigned to this bin (1):
- Asa3G04911

MapMan bin: Multi-process regulation > circadian clock system > light-dependent circadian clock regulator (XCT)
Identifier: 27.1.9
Parent bin: Multi-process regulation > circadian clock system
